A KEGG organism pathway
Organism: Campylobacter helveticus (Prokaryotes > Bacteria > Campylobacterota > Campylobacter)
The steps and any description are KEGG's general ones. This genome's genes are matched to them by orthology.

[Reaction sequence 1]
1. Acetyl-CoA <=> Acetyl phosphate. Acetyl-CoA + Orthophosphate <=> CoA + Acetyl phosphate (R00230, EC 2.3.1.8). Catalysed by phosphate acetyltransferase: pta (CHELV3228_0812).
2. Acetyl phosphate <=> Acetate. ATP + Acetate <=> ADP + Acetyl phosphate (R00315, EC 2.7.2.1). Catalysed by acetate kinase: ackA (CHELV3228_0811).

The pathway described above: Taurine and hypotaurine metabolism - Campylobacter helveticus
KEGG pathway chv00430
Class: Metabolism > Metabolism of other amino acids

[Modules complete in this genome]
* Phosphate acetyltransferase-acetate kinase pathway, acetyl-CoA => acetate (M00579)
